# Glycine, serine and threonine metabolism - Candidatus Profftia tarda
KEGG pathway ptf00260
Organism: Candidatus Profftia tarda (Prokaryotes > Bacteria > Enterobacteria > Profftia)
Genes are placed on KEGG's reference pathway by orthology. The organism may not use every step.
Only part of this genome's gene assignments is listed here.
Class: Metabolism > Amino acid metabolism

## Reactions
* Glycine <=> L-Serine. 5,10-Methylenetetrahydrofolate + Glycine + H2O <=> Tetrahydrofolate + L-Serine (R00945, EC 2.1.2.1). Catalysed by glycine hydroxymethyltransferase: glyA (PROFFT_A_00170).
* Dihydrolipoylprotein => Lipoylprotein. Dihydrolipoylprotein + NAD+ <=> Lipoylprotein + NADH + H+ (R03815, EC 1.8.1.4). Catalysed by dihydrolipoyl dehydrogenase: lpdA (PROFFT_A_01540).
* L-Serine => Phosphatidylserine. CDP-diacylglycerol + L-Serine <=> CMP + Phosphatidylserine (R01800, EC 2.7.8.8). Catalysed by CDP-diacylglycerol---serine O-phosphatidyltransferase: pssA (PROFFT_A_00150).
* 2-Phospho-D-glycerate <=> 3-Phospho-D-glycerate (R01518, EC 5.4.2.12). Catalysed by 2,3-bisphosphoglycerate-independent phosphoglycerate mutase: gpmI (PROFFT_A_03530).
